Biosynthesis of Siderophore Group Nonribosomal Peptides (SMP0378200, PW385006)

Organism: Desulfovibrio piger ATCC 29098
Category: Metabolite Pathway / Metabolic
Propagated by homology from SMP0000783

Summary:
2,3-Dihydroxybenzoate is created from chorismate through isochorismate and 2,3-dihydroxy-2,3-dihydrobenzoate. The biosynthesis of 2,3-dihydroxybenzoate starts from chorismate being converted into isochorismate through isochorismate synthase entC. The N-terminal isochorismate lyase domain of EntB adds hydrogen to the pyruvate group of isochorismate to create 2,3-dihydro-2,3-dihydroxybenzoate. this latter compound to 2,3-dihydroxybenzoate is then converted by the catalyzation of EntA dehydrogenase. This compound then interacts with L-serine and ATP through the enterobactin synthase protein complex resulting in the production of enterobactin. Enterobactin is exported into the periplasmic space through the enterobactin exporter entS. Enterobactin is then exported into the environment through the outer membrane protein TolC. In the environment, enterobactin reacts with iron to produce ferric enterobactin. It is then imported into the periplasmic space through a ferric enterobactin outer membrane transport complex. Ferric enterobactin continues it's journey and enters the cytoplasm via a ferric enterobactin ABC transporter. Once inside the cytoplasm, ferric enterobactin spontaneously releases the iron ion from the enterobactin. Alternatively, it can react with water through an enterochelin esterase resulting in the release of 2,3-dihydroxybenzoylserine, Fe3+, and hydrogen ions.

Proteins:
Uncharacterized protein; 3-oxoacyl-[acyl-carrier-protein] reductase; Acyl carrier protein

Genes in the diagram:
DESPIG_01451, DESPIG_02336, DESPIG_00958, tolQ, DESPIG_03008, DESPIG_02986, DESPIG_00436, DESPIG_00806, casB, DESPIG_01325, fabG, DESPIG_00581, hydG

Compounds and other labels in the diagram:
(2,3-Dihydroxybenzoyl)adenylic acid; (2S,3S)-2,3-dihydroxy-2,3-dihydrobenzoate; 2,3-Dihydroxybenzoic acid; 2,3-Dihydroxybenzoylserine; Adenosine diphosphate; Adenosine monophosphate; Adenosine triphosphate; Chorismate; enterobactin; Ferric enterobactin; Hydrogen Ion; isochorismate; L-Serine; NAD; NADH; Protein; Pyrophosphate; Pyruvic acid; Sodium; Water